Propanoyl-CoA degradation in Sphingomonas chungangi

Class: Metabolic intermediate metabolism. Proteins placed by automatic annotation (unreviewed entries).

Sub-pathway: succinyl-CoA from propanoyl-CoA
Step 1 of 3: propionyl-CoA carboxylase (EC 6.4.1.3). Genes: HZF05_19345 (A0A838LBK2)
  propanoyl-CoA + hydrogencarbonate + ATP = (S)-methylmalonyl-CoA + ADP + phosphate + H(+) [RHEA:23720]
